# nxnl1
Organism: Xenopus tropicalis

Receptors in cell-cell communication lists:
- bsg: listed by ConnectomeDB2025; inferred from the human pair; PMID 25957687